EIF5A hypusination in Orthonyx spaldingii

Class: Protein modification. Proteins placed by automatic annotation (unreviewed entries).

Member: deoxyhypusine monooxygenase (EC 1.14.99.29). Genes: Dohh (ORTSPA_R08959, A0A7K8GME7)
  [eIF5A protein]-deoxyhypusine + AH2 + O2 = [eIF5A protein]-hypusine + A + H2O [RHEA:14101]
